Guanine degradation in Stutzerimonas zhaodongensis

Class: Purine metabolism. Proteins placed by automatic annotation (unreviewed entries).

Sub-pathway: xanthine from guanine
Step 1 of 1: guanine deaminase (EC 3.5.4.3). Genes: guaD (EA797_08065, A0A3M2HXU4)
  guanine + H2O + H(+) = xanthine + NH4(+) [RHEA:14665]
